Pvulpinum (Penicillium-GEMs): viridicatumtoxin biosynthesis
Organism: Penicillium vulpinum
4 reactions and 5 genes.
The model file names no subsystems; reactions are grouped by the subsystem or pathway that their identifiers have in BiGG, VMH, KEGG or MetaCyc, so a group may be only a fragment of its pathway.

1. desmethyl-anthrotainine 5-hydroxylase
   NADPH + H+ + desmethylanthrotainin + oxygen → NADP+ + 5-hydroxy-desmethylanthrotainin + H2O  (CCO-CYTOSOL)
   Genes: PENSP8T00000005388

2. no name ENZRXN-23772
   malonamate + CoA + ATP → malonamoyl-CoA + AMP + diphosphate  (CCO-CYTOSOL)
   Genes: PENSP8T00000003577

3. no name ENZRXN-23771
   malonamoyl-CoA + malonyl-CoA + 8 H+ + a holo-[acyl-carrier protein] → 4-(3-acetyl-2,5,7,10-tetrahydroxy-4-oxo-3-hydroanthracen-2-yl)-3-oxobutanamyl-[acp] + 2 H2O + CO2 + CoA  (CCO-CYTOSOL)
   Genes: PENSP8T00000000568

4. no name ENZRXN-23773
   4-(3-acetyl-2,5,7,10-tetrahydroxy-4-oxo-3-hydroanthracen-2-yl)-3-oxobutanamyl-[acp] → 12a-deshydroxy-desmethylanthrotainin + H+ + a holo-[acyl-carrier protein]  (CCO-CYTOSOL)
   Genes: PENSP8T00000006872 or PENSP8T00000008256

Genes: PENSP8T00000005388, PENSP8T00000006872, PENSP8T00000008256, PENSP8T00000000568, PENSP8T00000003577